Biotin metabolism - Aurantimicrobium minutum
KEGG pathway amin00780
Organism: Aurantimicrobium minutum (Prokaryotes > Bacteria > Actinomycetota > Aurantimicrobium)
Derived from the reference map by orthology, which does not show that the pathway is active here.
Only part of this genome's gene assignments is listed here.
Class: Metabolism > Metabolism of cofactors and vitamins

Reactions:
  Malonyl-[acp] methyl ester => 3-Ketoglutaryl-[acp] methyl ester. Malonyl-[acp] methyl ester + Malonyl-[acyl-carrier protein] <=> 3-Ketoglutaryl-[acp] methyl ester + CO2 + Acyl-carrier protein (R10115, EC 2.3.1.179). Catalysed by 3-oxoacyl-[acyl-carrier-protein] synthase II: AUMI_14500.
  3-Ketoglutaryl-[acp] methyl ester => 3-Hydroxyglutaryl-[acp] methyl ester. 3-Ketoglutaryl-[acp] methyl ester + NADPH + H+ <=> 3-Hydroxyglutaryl-[acp] methyl ester + NADP+ (R10116, EC 1.1.1.100). Catalysed by 3-oxoacyl-[acyl-carrier protein] reductase: AUMI_113500, AUMI_16110, AUMI_16750.
  Glutaryl-[acp] methyl ester => 3-Ketopimeloyl-[acp] methyl ester. Glutaryl-[acp] methyl ester + Malonyl-[acyl-carrier protein] <=> 3-Ketopimeloyl-[acp] methyl ester + CO2 + Acyl-carrier protein (R10119, EC 2.3.1.179). Catalysed by 3-oxoacyl-[acyl-carrier-protein] synthase II: AUMI_14500.
  3-Ketopimeloyl-[acp] methyl ester => 3-Hydroxypimeloyl-[acp] methyl ester. 3-Ketopimeloyl-[acp] methyl ester + NADPH + H+ <=> 3-Hydroxypimeloyl-[acp] methyl ester + NADP+ (R10120, EC 1.1.1.100). Catalysed by 3-oxoacyl-[acyl-carrier protein] reductase: AUMI_113500, AUMI_16110, AUMI_16750.
  Biotin => Biotinyl-5'-AMP. ATP + Biotin <=> Diphosphate + Biotinyl-5'-AMP (R01074, EC 6.3.4.15). Catalysed by BirA family transcriptional regulator, biotin operon repressor / biotin---[acetyl-CoA-carboxylase] ligase: AUMI_11150.
  Biotinyl-5'-AMP => Holo-[carboxylase]. Biotinyl-5'-AMP + Apo-[carboxylase] <=> AMP + Holo-[carboxylase] (R05145, EC 6.3.4.15). Catalysed by BirA family transcriptional regulator, biotin operon repressor / biotin---[acetyl-CoA-carboxylase] ligase: AUMI_11150.
